Vesicle trafficking > post-Golgi trafficking > vesicle tethering > RAB-GTPase membrane association > RAB-GDI displacement factor (GDF) activities
Zoysia japonica ssp. nagirizaki, MapMan bin assignment (PLAZA 5.0)

Identifier: 22.3.4.4.3
Parent bin: Vesicle trafficking > post-Golgi trafficking > vesicle tethering > RAB-GTPase membrane association
Child terms with annotated genes: Vesicle trafficking > post-Golgi trafficking > vesicle tethering > RAB-GTPase membrane association > RAB-GDI displacement factor (GDF) activities > A-class Rab-GDF protein (2); Vesicle trafficking > post-Golgi trafficking > vesicle tethering > RAB-GTPase membrane association > RAB-GDI displacement factor (GDF) activities > B-G-class Rab-GDF protein (12); Vesicle trafficking > post-Golgi trafficking > vesicle tethering > RAB-GTPase membrane association > RAB-GDI displacement factor (GDF) activities > H-class Rab-GDF protein (1)

Vesicle trafficking > post-Golgi trafficking > vesicle tethering > RAB-GTPase membrane association > RAB-GDI displacement factor (GDF) activities > A-class Rab-GDF protein (2):
- Zjn_sc00012.1.g06080.1.sm.mkhc
- Zjn_sc00025.1.g03910.1.am.mkhc

Vesicle trafficking > post-Golgi trafficking > vesicle tethering > RAB-GTPase membrane association > RAB-GDI displacement factor (GDF) activities > B-G-class Rab-GDF protein (12):
Zjn_sc00005.1.g03190.1.sm.mkhc Zjn_sc00012.1.g07020.1.sm.mk Zjn_sc00025.1.g04860.1.sm.mk Zjn_sc00189.1.g00130.1.am.mk Zjn_sc00014.1.g07360.1.am.mk Zjn_sc00009.1.g07890.1.am.mk Zjn_sc00013.1.g07220.1.am.mk Zjn_sc00067.1.g00170.1.am.mk Zjn_sc00246.1.g00010.1.am.mk Zjn_sc00013.1.g03900.1.am.mk Zjn_sc00189.1.g00120.1.am.mk Zjn_sc00011.1.g07580.1.am.mkhc

Vesicle trafficking > post-Golgi trafficking > vesicle tethering > RAB-GTPase membrane association > RAB-GDI displacement factor (GDF) activities > H-class Rab-GDF protein (1):
- Zjn_sc00123.1.g00110.1.am.mk
